# Arginine and proline metabolism - Acidianus brierleyi
KEGG pathway abri00330
Organism: Acidianus brierleyi (Prokaryotes > Archaea > Thermoproteota > Acidianus)
Genes are placed on KEGG's reference pathway by orthology. The organism may not use every step.
Only part of this genome's gene assignments is listed here.
Class: Metabolism > Amino acid metabolism

## Polyamine biosynthesis, arginine => agmatine => putrescine => spermidine (module M00133, partly present)
1. L-Arginine => Agmatine. Reaction R00566.
2. Agmatine => Putrescine. Agmatine + H2O <=> Putrescine + Urea (R01157, EC 3.5.3.11). Catalysed by agmatinase: speB (DFR85_08090).
3. New starting compound: S-Adenosyl-L-methionine => S-Adenosylmethioninamine. S-Adenosyl-L-methionine + H+ <=> S-Adenosylmethioninamine + CO2 (R00178, EC 4.1.1.50). Catalysed by S-adenosylmethionine decarboxylase: speD (DFR85_09495), speD (DFR85_10205).
4. S-Adenosylmethioninamine + Putrescine => Spermidine. S-Adenosylmethioninamine + Putrescine <=> 5'-Methylthioadenosine + Spermidine (R01920, EC 2.5.1.16). Catalysed by spermidine synthase: speE (DFR85_07285).

## Further reactions
4-Guanidinobutanoate <=> 4-Aminobutanoate. 4-Guanidinobutanoate + H2O <=> 4-Aminobutanoate + Urea (R01990, EC 3.5.3.7). Catalysed by guanidinobutyrase: speB (DFR85_02335).
Creatinine => N-Methylhydantoin. Creatinine + H2O <=> N-Methylhydantoin + Ammonia (R02922, EC 3.5.4.21). Catalysed by cytosine/creatinine deaminase: DFR85_02790.
N-Methylhydantoin <=> N-Carbamoylsarcosine. ATP + N-Methylhydantoin + 2 H2O <=> ADP + Orthophosphate + N-Carbamoylsarcosine (R03187, EC 3.5.2.14). Catalysed by N-methylhydantoinase B: DFR85_02145.
